CTP biosynthesis via de novo pathway in Novosphingobium nitrogenifigens DSM 19370

Class: Pyrimidine metabolism. Proteins placed by automatic annotation (unreviewed entries).

Sub-pathway: UDP from UMP (UMPK route)
Step 1 of 1: UMP kinase (EC 2.7.4.22). Genes: pyrH (Y88_3033, F1ZC86)
  UMP + ATP = UDP + ADP [RHEA:24400]

Sub-pathway: CTP from UDP
Step 2 of 2: CTP synthase (glutamine hydrolyzing) (EC 6.3.4.2). Genes: pyrG (Y88_0788, F1Z9L2)
  UTP + L-glutamine + ATP + H2O = CTP + L-glutamate + ADP + phosphate + 2 H(+) [RHEA:26426]
  UTP + NH4(+) + ATP = CTP + ADP + phosphate + 2 H(+) [RHEA:16597]
  L-glutamine + H2O = L-glutamate + NH4(+) [RHEA:15889]
